Gluconeogenesis in Vibrio chagasii

Class: Carbohydrate biosynthesis. Proteins placed by automatic annotation (unreviewed entries).

Member: pyruvate, water dikinase (EC 2.7.9.2). Genes: BTO10_00030 (A0A2S7VM63)
  pyruvate + ATP + H2O = phosphoenolpyruvate + AMP + phosphate + 2 H(+) [RHEA:11364]
Member: glucose-6-phosphate isomerase (EC 5.3.1.9). Genes: pgi (BTO10_21375, A0A2S7V7T5)
  alpha-D-glucose 6-phosphate = beta-D-fructose 6-phosphate [RHEA:11816]
Member: triose-phosphate isomerase (EC 5.3.1.1). Genes: tpiA (BTO10_21770, A0A2S7V1M3)
  D-glyceraldehyde 3-phosphate = dihydroxyacetone phosphate [RHEA:18585]
Member: phosphoenolpyruvate carboxykinase (ATP) (EC 4.1.1.49). Genes: pckA (BTO10_20550, A0A2S7V8K6)
  oxaloacetate + ATP = phosphoenolpyruvate + ADP + CO2 [RHEA:18617]
